Organism: Rattus norvegicus (translated from human by orthology)
Evidence: text mining, prediction, high-throughput screens or automatic expansion of pathway diagrams; not curated as such by hand

Text-mined or predicted regulation:
Phosphorylation at Ser313 by Cdk1 [KEA; PMID 17570479]; A6JJR8 [KEA; PMID 17570479]

Target: Snap91
Identifier: Q05140
Protein name: Clathrin coat assembly protein AP180